# Cationic antimicrobial peptide (CAMP) resistance - Macrococcus armenti
KEGG pathway mary01503
Organism: Macrococcus armenti (Prokaryotes > Bacteria > Bacilli > Macrococcus)
The steps and any description are KEGG's general ones. This genome's genes are matched to them by orthology.
Class: Human Diseases > Drug resistance: antimicrobial

Interactions and regulation (reference wiring, genes placed by orthology):
- Key: -> activation, -| inhibition, => induced expression, =| repressed expression, --- binding, -+- dissociation, ..> indirect effect, -/- lost interaction, ... state change.
- dltD --- dltB
- LAU42_10755 [aur]/LAU42_10760 [aur]/LAU42_10765 [aur] -| LL-37
- dltC --- D-Alanine

Genes:
- LAU42_06830: N-acetylmuramoyl-L-alanine amidase [K01448; EC 3.5.1.28]
- dltA (LAU42_03265): D-alanine--poly(phosphoribitol) ligase subunit DltA [K03367; EC 6.1.1.13]
- dltB (LAU42_03270): D-alanyl-lipoteichoic acid biosynthesis protein DltB [K03739]
- dltC (LAU42_03275): D-alanine--poly(phosphoribitol) ligase subunit 2 [K14188; EC 6.1.1.13]
- dltD (LAU42_03280): D-alanyl-lipoteichoic acid biosynthesis protein DltD [K03740]
- mprF (LAU42_05480): bifunctional lysylphosphatidylglycerol flippase/synthetase MprF [K14205; EC 2.3.2.3]
- LAU42_10755: M4 family metallopeptidase [K01401; EC 3.4.24.29]
- LAU42_10760: M4 family metallopeptidase [K01401; EC 3.4.24.29]
- LAU42_10765: M4 family metallopeptidase [K01401; EC 3.4.24.29]
